One subsystem of Pnalgiovense (Penicillium-GEMs), a genome-scale metabolic model of Penicillium nalgiovense: 9 reactions and 10 genes.
The model file names no subsystems; reactions are grouped by the subsystem or pathway that their identifiers have in BiGG, VMH, KEGG or MetaCyc, so a group may be only a fragment of its pathway.

1. no name ENZRXN-21790
   S-adenosyl-L-methionine + guanine37 in tRNAPhe => H+ + an N1-methylguanine37 in tRNAPhe + S-adenosyl-L-homocysteine  (CCO-CYTOSOL)
   Genes: PENSP3T00000001871

2. no name ENZRXN-19195
   a guanine26 in tRNA + S-adenosyl-L-methionine => an N2-methylguanine26 in tRNA + S-adenosyl-L-homocysteine + H+  (CCO-CYTOSOL)
   Genes: PENSP3T00000003328

3. no name ENZRXN-19193
   an N2-methylguanine26 in tRNA + S-adenosyl-L-methionine => H+ + an N2dimethylguanine26 in tRNA + S-adenosyl-L-homocysteine  (CCO-CYTOSOL)
   Genes: PENSP3T00000003328

4. no name RXN-11581
   a guanosine2922 in 27S pre-rRNA + S-adenosyl-L-methionine => H+ + S-adenosyl-L-homocysteine + a 2-O-methylguanosine2922 in 27S pre-rRNA  (CCO-CYTOSOL)
   Genes: PENSP3T00000011635

5. no name ENZRXN-18375
   S-adenosyl-L-methionine + a guanosine34 in tRNA => a 2'-O-methylguanosine34 in tRNA + S-adenosyl-L-homocysteine + H+  (CCO-CYTOSOL)
   Genes: PENSP3T00000006916

6. no name ENZRXN-19188
   S-adenosyl-L-methionine + a uridine44 in tRNAser => a 2'-O-methyluridine44 in tRNAser + S-adenosyl-L-homocysteine + H+  (CCO-CYTOSOL)
   Genes: PENSP3T00000003475

7. no name ENZRXN-19192
   S-adenosyl-L-methionine + a guanine10 in tRNA => S-adenosyl-L-homocysteine + H+ + an N2-methylguanine10 in tRNA  (CCO-CYTOSOL)
   Genes: (PENSP3T00000011260) and (PENSP3T00000012131)

8. no name ENZRXN-19323
   an adenine58 in tRNA + S-adenosyl-L-methionine => H+ + an N1-methyladenine58 in tRNA + S-adenosyl-L-homocysteine  (CCO-CYTOSOL)
   Genes: (PENSP3T00000005622) and (PENSP3T00000002450)

9. no name ENZRXN-18376
   a cytosine34 in tRNA precursor + S-adenosyl-L-methionine => a 5 methylcytosine34 in tRNA precursor + S-adenosyl-L-homocysteine + H+  (CCO-CYTOSOL)
   Genes: PENSP3T00000010761

Subsystem: tRNA methylation (yeast)